Urea cycle in Smittium culicis

Class: Nitrogen metabolism. Proteins placed by automatic annotation (unreviewed entries).

Sub-pathway: L-ornithine and urea from L-arginine
Step 1 of 1: arginase (EC 3.5.3.1). Genes: AYI70_g5135 (A0A1R1XW08), AYI69_g2952 (A0A1R1YLL7)
  L-arginine + H2O = urea + L-ornithine [RHEA:20569]
